# Cell cycle organisation > DNA replication > elongation > DNA polymerase epsilon complex

Organism: Gossypium hirsutum
Source: MapMan bin assignment (PLAZA 5.0)

Cell cycle organisation > DNA replication > elongation > DNA polymerase epsilon complex > catalytic component POL2/POLE1 (3):
Gohir.A05G082500, Gohir.D02G140050, Gohir.D05G085400

Cell cycle organisation > DNA replication > elongation > DNA polymerase epsilon complex > non-catalytic component Dpb2 (2):
- Gohir.D05G004300
- Gohir.A05G003900

Cell cycle organisation > DNA replication > elongation > DNA polymerase epsilon complex > non-catalytic component Dpb4 (2):
- Gohir.A05G080500
- Gohir.D05G083500

Identifier: 13.2.3.3
Parent bin: Cell cycle organisation > DNA replication > elongation
Child terms with annotated genes: Cell cycle organisation > DNA replication > elongation > DNA polymerase epsilon complex > catalytic component POL2/POLE1 (3); Cell cycle organisation > DNA replication > elongation > DNA polymerase epsilon complex > non-catalytic component Dpb2 (2); Cell cycle organisation > DNA replication > elongation > DNA polymerase epsilon complex > non-catalytic component Dpb4 (2)
